Organism: Bartonella grahamii as4aup. Proteins placed by automatic annotation (unreviewed entries).

Sub-pathway: 2-hydroxy-3-oxobutyl phosphate from D-ribulose 5-phosphate
Step 1 of 1: 3,4-dihydroxy-2-butanone-4-phosphate synthase (EC 4.1.99.12). Genes: ribA (Bgr_04650, C6AC79)
  D-ribulose 5-phosphate = (2S)-2-hydroxy-3-oxobutyl phosphate + formate + H(+) [RHEA:18457]

Sub-pathway: 5-amino-6-(D-ribitylamino)uracil from GTP
Step 2 of 4: diaminohydroxyphosphoribosylaminopyrimidine deaminase (EC 3.5.4.26); 5-amino-6-(5-phosphoribosylamino)uracil reductase (EC 1.1.1.193). Genes: ribD (Bgr_11470, C6ADZ6)
  2,5-diamino-6-hydroxy-4-(5-phosphoribosylamino)-pyrimidine + H2O + H(+) = 5-amino-6-(5-phospho-D-ribosylamino)uracil + NH4(+) [RHEA:21868]
  5-amino-6-(5-phospho-D-ribitylamino)uracil + NADP(+) = 5-amino-6-(5-phospho-D-ribosylamino)uracil + NADPH + H(+) [RHEA:17845]

Sub-pathway: riboflavin from 2-hydroxy-3-oxobutyl phosphate and 5-amino-6-(D-ribitylamino)uracil
Step 1 of 2: 6,7-dimethyl-8-ribityllumazine synthase (EC 2.5.1.78). Genes: ribH (Bgr_11450, C6ADZ4)
  (2S)-2-hydroxy-3-oxobutyl phosphate + 5-amino-6-(D-ribitylamino)uracil = 6,7-dimethyl-8-(1-D-ribityl)lumazine + phosphate + 2 H2O + H(+) [RHEA:26152]

Pathway: riboflavin biosynthesis (cofactor biosynthesis) in Bartonella grahamii as4aup.
